One subsystem of Oleispira_sp__MAG_01__testmultiplegenomes_RAST_fbamodel_SEED_model (TheMEMOLab/SalmonMicrobialGenomeAtlas_SMGA), a genome-scale metabolic model of Oleispira sp.: 10 reactions and 9 genes.
The model file names no subsystems; reactions are grouped by the subsystem or pathway that their identifiers have in BiGG, VMH, KEGG or MetaCyc, so a group may be only a fragment of its pathway.

1. Succinate:CoA ligase (ADP-forming), EC 6.2.1.5
   ATP + CoA + Succinate <=> ADP + Phosphate + Succinyl-CoA  (cytosol_0)
   Genes: Oleispira_sp._MAG_01__testmultiplegenomes.RAST.CDS.209 and Oleispira_sp._MAG_01__testmultiplegenomes.RAST.CDS.208

2. succinyl-CoA:enzyme N6-(dihydrolipoyl)lysine S-succinyltransferase, EC 2.3.1.61
   Succinyl-CoA + Dihydrolipoamide <=> CoA + S-Succinyldihydrolipoamide  (cytosol_0)
   Genes: Oleispira_sp._MAG_01__testmultiplegenomes.RAST.CDS.206

3. 3-Carboxy-1-hydroxypropyl-ThPP:lipoamde, EC 1.2.4.2
   Lipoamide + 3-Carboxy-1-hydroxypropyl-ThPP <=> TPP + S-Succinyldihydrolipoamide  (cytosol_0)
   Genes: Oleispira_sp._MAG_01__testmultiplegenomes.RAST.CDS.205 or Oleispira_sp._MAG_01__testmultiplegenomes.RAST.CDS.2653

4. 2-Oxoglutarate:Thiamin diphosphate 2-oxidoreductase(decarboxylating, EC 1.2.4.2
   2-Oxoglutarate + TPP + H+ => CO2 + 3-Carboxy-1-hydroxypropyl-ThPP  (cytosol_0)
   Genes: Oleispira_sp._MAG_01__testmultiplegenomes.RAST.CDS.205 or Oleispira_sp._MAG_01__testmultiplegenomes.RAST.CDS.2653

5. S malate hydro lyase fumarate forming, EC 4.2.1.2
   L-Malate <=> H2O + Fumarate  (cytosol_0)
   Genes: Oleispira_sp._MAG_01__testmultiplegenomes.RAST.CDS.3348

6. Isocitrate:NADP+ oxidoreductase (decarboxylating), EC 1.1.1.42
   NADP + Isocitrate <=> NADPH + H+ + Oxalosuccinate  (cytosol_0)
   Genes: Oleispira_sp._MAG_01__testmultiplegenomes.RAST.CDS.2250

7. oxalosuccinate carboxy lyase 2 oxoglutarate forming, EC 1.1.1.42, 4.1.1.-
   H+ + Oxalosuccinate => CO2 + 2-Oxoglutarate  (cytosol_0)
   Genes: Oleispira_sp._MAG_01__testmultiplegenomes.RAST.CDS.2250

8. isocitrate hydro lyase cis aconitate forming, EC 4.2.1.3
   Isocitrate <=> H2O + cis-Aconitate  (cytosol_0)
   Genes: Oleispira_sp._MAG_01__testmultiplegenomes.RAST.CDS.1846

9. citrate hydro lyase cis aconitate forming, EC 4.2.1.3, 4.2.1.4
   Citrate <=> H2O + cis-Aconitate  (cytosol_0)
   Genes: Oleispira_sp._MAG_01__testmultiplegenomes.RAST.CDS.1846

10. acetyl CoA oxaloacetate C acetyltransferase thioester hydrolysing, EC 2.3.3.1, 2.3.3.16, 2.3.3.3
   H2O + Acetyl-CoA + Oxaloacetate => CoA + H+ + Citrate  (cytosol_0)
   Genes: Oleispira_sp._MAG_01__testmultiplegenomes.RAST.CDS.2648

Genes: Oleispira_sp._MAG_01__testmultiplegenomes.RAST.CDS.2250, Oleispira_sp._MAG_01__testmultiplegenomes.RAST.CDS.205, Oleispira_sp._MAG_01__testmultiplegenomes.RAST.CDS.2653, Oleispira_sp._MAG_01__testmultiplegenomes.RAST.CDS.206, Oleispira_sp._MAG_01__testmultiplegenomes.RAST.CDS.209, Oleispira_sp._MAG_01__testmultiplegenomes.RAST.CDS.208, Oleispira_sp._MAG_01__testmultiplegenomes.RAST.CDS.3348, Oleispira_sp._MAG_01__testmultiplegenomes.RAST.CDS.1846, Oleispira_sp._MAG_01__testmultiplegenomes.RAST.CDS.2648

Subsystem: Citrate cycle (TCA cycle)